A KEGG organism pathway
Organism: Litorilituus sediminis (Prokaryotes > Bacteria > other Gammaproteobacteria > Litorilituus)
Projected from a reference pathway through KEGG orthologs, so not all of it need apply to this organism.

Reaction sequence 1:
Step 1: Pyruvate + Thiamin diphosphate => 2-(alpha-Hydroxyethyl)thiamine diphosphate. Pyruvate + Thiamin diphosphate <=> 2-(alpha-Hydroxyethyl)thiamine diphosphate + CO2 (R00014, EC 1.2.4.1). Catalysed by pyruvate dehydrogenase E1 component: aceE (EMK97_10240).
Step 2: 2-(alpha-Hydroxyethyl)thiamine diphosphate + Enzyme N6-(lipoyl)lysine <=> [Dihydrolipoyllysine-residue acetyltransferase] S-acetyldihydrolipoyllysine + Thiamin diphosphate (R03270, EC 1.2.4.1). Catalysed by pyruvate dehydrogenase E1 component: aceE.
Step 3: [Dihydrolipoyllysine-residue acetyltransferase] S-acetyldihydrolipoyllysine <=> Acetyl-CoA + Enzyme N6-(dihydrolipoyl)lysine. Acetyl-CoA + Enzyme N6-(dihydrolipoyl)lysine <=> CoA + [Dihydrolipoyllysine-residue acetyltransferase] S-acetyldihydrolipoyllysine (R02569, EC 2.3.1.12). Catalysed by pyruvate dehydrogenase E2 component (dihydrolipoyllysine-residue acetyltransferase): aceF (EMK97_10235).
Alternative to steps 1-3: Pyruvate => Acetyl-CoA. Pyruvate + CoA + NAD+ <=> Acetyl-CoA + CO2 + NADH + H+ (R00209, EC 1.2.1.104). Catalysed by pyruvate dehydrogenase E1 component: aceE; dihydrolipoyl dehydrogenase: lpdA (EMK97_10230); pyruvate dehydrogenase E2 component (dihydrolipoyllysine-residue acetyltransferase): aceF.
Step 4: Enzyme N6-(dihydrolipoyl)lysine <=> Enzyme N6-(lipoyl)lysine. Enzyme N6-(dihydrolipoyl)lysine + NAD+ <=> Enzyme N6-(lipoyl)lysine + NADH + H+ (R07618, EC 1.8.1.4). Catalysed by dihydrolipoyl dehydrogenase: lpdA.

Reaction sequence 2:
Step 1: Acetyl-CoA <=> Acetyl phosphate. Acetyl-CoA + Orthophosphate <=> CoA + Acetyl phosphate (R00230, EC 2.3.1.8). Catalysed by phosphate acetyltransferase: EMK97_02975.
Step 2: Acetyl phosphate <=> Acetate. ATP + Acetate <=> ADP + Acetyl phosphate (R00315, EC 2.7.2.1). Catalysed by acetate kinase: EMK97_02970.

Further reactions:
(S)-Malate <=> Pyruvate + CO2. (S)-Malate + NADP+ <=> Pyruvate + CO2 + NADPH + H+ (R00216, EC 1.1.1.40). Catalysed by malate dehydrogenase (oxaloacetate-decarboxylating)(NADP+): EMK97_12910.
Oxaloacetate <=> (S)-Malate. (S)-Malate + NAD+ <=> Oxaloacetate + NADH + H+ (R00342, EC 1.1.1.37). Catalysed by malate dehydrogenase: EMK97_15140.
Pyruvate <=> Phosphoenolpyruvate. ATP + Pyruvate + H2O <=> AMP + Phosphoenolpyruvate + Orthophosphate (R00199, EC 2.7.9.2). Catalysed by pyruvate, water dikinase: EMK97_02845.
Phosphoenolpyruvate => Pyruvate. ATP + Pyruvate <=> ADP + Phosphoenolpyruvate (R00200, EC 2.7.1.40). Catalysed by pyruvate kinase: pyk (EMK97_01575).
Acetyl phosphate => Acetate. Acetyl phosphate + H2O <=> Acetate + Orthophosphate (R00317, EC 3.6.1.7). Catalysed by acylphosphatase: EMK97_00665, EMK97_10510.
Acetate <=> Acetyl adenylate. ATP + Acetate <=> Diphosphate + Acetyl adenylate (R00316, EC 6.2.1.1). Catalysed by acetyl-CoA synthetase: acs (EMK97_16250).
Acetyl adenylate <=> Acetyl-CoA. Acetyl adenylate + CoA <=> AMP + Acetyl-CoA (R00236, EC 6.2.1.1). Catalysed by acetyl-CoA synthetase: acs.
Acetyl-CoA => Acetoacetyl-CoA. 2 Acetyl-CoA <=> CoA + Acetoacetyl-CoA (R00238, EC 2.3.1.9). Catalysed by acetyl-CoA C-acetyltransferase: EMK97_18805.
Acetyl-CoA => (S)-Malate. (S)-Malate + CoA <=> Acetyl-CoA + H2O + Glyoxylate (R00472, EC 2.3.3.9). Catalysed by malate synthase: EMK97_16435.
(S)-Malate <=> Pyruvate. (S)-Malate + NAD+ <=> Pyruvate + CO2 + NADH + H+ (R00214, EC 1.1.1.38). Catalysed by malate dehydrogenase (oxaloacetate-decarboxylating): EMK97_08265.
Acetyl-CoA => Malonyl-CoA. ATP + Acetyl-CoA + HCO3- <=> ADP + Orthophosphate + Malonyl-CoA (R00742, EC 6.4.1.2). Catalysed by acetyl-CoA carboxylase, biotin carboxylase subunit: accC (EMK97_08590); acetyl-CoA carboxylase carboxyl transferase subunit alpha: accA (EMK97_05040); acetyl-CoA carboxylase carboxyl transferase subunit beta: EMK97_17555; acetyl-CoA carboxylase biotin carboxyl carrier protein: EMK97_08585.
Acetyl-CoA => alpha-Isopropylmalate. alpha-Isopropylmalate + CoA <=> Acetyl-CoA + 3-Methyl-2-oxobutanoic acid + H2O (R01213, EC 2.3.3.13). Catalysed by 2-isopropylmalate synthase: EMK97_07970.
Pyruvate <=> (R)-Lactate. (R)-Lactate + Quinone <=> Pyruvate + Hydroquinone (R11591, EC 1.1.5.12). Catalysed by D-lactate dehydrogenase (quinone): EMK97_02840.
(R)-Lactate <=> Pyruvate. (R)-Lactate + NAD+ <=> Pyruvate + NADH + H+ (R00704, EC 1.1.1.28). Catalysed by D-lactate dehydrogenase (quinone): EMK97_02840.
Oxaloacetate <=> Phosphoenolpyruvate. ATP + Oxaloacetate <=> ADP + Phosphoenolpyruvate + CO2 (R00341, EC 4.1.1.49). Catalysed by phosphoenolpyruvate carboxykinase (ATP): pckA (EMK97_09440).
Phosphoenolpyruvate => Pyruvate. Nucleoside triphosphate + Pyruvate <=> NDP + Phosphoenolpyruvate (R02320, EC 2.7.1.40). Catalysed by pyruvate kinase: pyk.
Oxaloacetate => Pyruvate. Oxaloacetate + 2 Sodium cation <=> Pyruvate + CO2 + 2 Sodium cation (R12212, EC 7.2.4.2). Catalysed by oxaloacetate decarboxylase (Na+ extruding) subunit alpha: oadA (EMK97_06990); oxaloacetate decarboxylase (Na+ extruding) subunit gamma: EMK97_06995; carboxybiotin decarboxylase: EMK97_06985.
(S)-Malate <=> Fumarate. (S)-Malate <=> Fumarate + H2O (R01082, EC 4.2.1.2). Catalysed by fumarate hydratase, class I: EMK97_18200; fumarate hydratase, class II: fumC (EMK97_04065).
Acetaldehyde <=> Acetate. Acetaldehyde + NADP+ + H2O <=> Acetate + NADPH + H+ (R00711, EC 1.2.1.-). Catalysed by aldehyde dehydrogenase: EMK97_18940.
Ethanol <=> Acetaldehyde. Ethanol + NAD+ <=> Acetaldehyde + NADH + H+ (R00754, EC 1.1.1.1). Catalysed by S-(hydroxymethyl)glutathione dehydrogenase / alcohol dehydrogenase: EMK97_06445.
(R)-S-Lactoylglutathione => (R)-Lactate. (R)-S-Lactoylglutathione + H2O <=> Glutathione + (R)-Lactate (R01736, EC 3.1.2.6). Catalysed by hydroxyacylglutathione hydrolase: gloB (EMK97_01360), EMK97_18325.
(R)-S-Lactoylglutathione <=> Methylglyoxal. (R)-S-Lactoylglutathione <=> Glutathione + Methylglyoxal (R02530, EC 4.4.1.5). Catalysed by lactoylglutathione lyase: EMK97_04080.

Compounds on the reference map, across all species:
Pyruvate; Acetyl-CoA; Acetate; Oxaloacetate; Succinate; Formate; Thiamin diphosphate; Phosphoenolpyruvate; Malonyl-CoA; Acetaldehyde; Fumarate; (S)-Malate; (S)-Lactate; Acetyl phosphate; (R)-Lactate; Acetoacetyl-CoA; (S)-Lactaldehyde; Ethanol; Methylglyoxal; (R)-Lactaldehyde; (R)-2-Hydroxybutane-1,2,4-tricarboxylate; (R)-2-Ethylmalate; alpha-Isopropylmalate; Acetylenedicarboxylate; (R)-S-Lactoylglutathione; 2-Hydroxyethylenedicarboxylate; 2-(alpha-Hydroxyethyl)thiamine diphosphate; Acetyl adenylate; 2-Propylmalate; Enzyme N6-(lipoyl)lysine; Enzyme N6-(dihydrolipoyl)lysine; [Dihydrolipoyllysine-residue acetyltransferase] S-acetyldihydrolipoyllysine

The pathway described above: Pyruvate metabolism - Litorilituus sediminis
KEGG pathway lsd00620
Class: Metabolism > Carbohydrate metabolism

Modules complete in this genome:
Phosphate acetyltransferase-acetate kinase pathway, acetyl-CoA => acetate (M00579)
Pyruvate oxidation, pyruvate => acetyl-CoA (M00307)

Related pathways:
Glycolysis / Gluconeogenesis; Citrate cycle (TCA cycle); Fatty acid biosynthesis; Alanine, aspartate and glutamate metabolism; Glycine, serine and threonine metabolism; Valine, leucine and isoleucine biosynthesis; Lysine biosynthesis; Glyoxylate and dicarboxylate metabolism; Propanoate metabolism; Butanoate metabolism; Nicotinate and nicotinamide metabolism
